One subsystem of Gut microbiome atlas model msp_1997, a genome-scale metabolic model of unclassified Ruminococcaceae (metagenomic species pangenome msp_1997): 5 reactions.
The model file names no subsystems; reactions are grouped by the subsystem or pathway that their identifiers have in BiGG, VMH, KEGG or MetaCyc, so a group may be only a fragment of its pathway.

1. L-Phenylalanine:2-oxoglutarate aminotransferase, EC 2.6.1.1, 2.6.1.1, 2.6.1.9, 2.6.1.5, 2.6.1.57, 2.6.1.58, 2.6.1.9
   2-Oxoglutarate + L-Phenylalanine <=> L-Glutamate + Phenylpyruvate  (cytosol)

2. D-Phenylalanine:2-oxoglutarate aminotransferase, EC 2.6.1.21
   2-Oxoglutarate + D-Phenylalanine <=> Phenylpyruvate + D-Glutamate  (cytosol)

3. 4-hydroxy-2-oxopentanoate pyruvate-lyase, EC 4.1.3.39
   Pyruvate + Acetaldehyde <=> 4-Hydroxy-2-oxovalerate  (cytosol)

4. Phenylpropanoate:NAD+ delta2-oxidoreductase, EC 1.3.1.31
   NADH + H+ + (E)-Cinnamate => NAD + Phenylpropanoate  (cytosol)

5. (S)-3-hydroxyacyl-CoA:NAD+ oxidoreductase, EC 1.1.1.35
   NADH + H+ + 3-Oxoadipyl-CoA => NAD + (3S)-3-Hydroxyadipyl-CoA  (cytosol)

Subsystem: Phenylalanine metabolism